Glycine biosynthesis in Sphingomonas psychrotolerans

Class: Amino-acid biosynthesis. Proteins placed by automatic annotation (unreviewed entries).

Sub-pathway: glycine from L-serine
Step 1 of 1: glycine hydroxymethyltransferase (EC 2.1.2.1). Genes: glyA (CVN68_15525, A0A2K8MH63)
  (6R)-5,10-methylene-5,6,7,8-tetrahydrofolate + glycine + H2O = (6S)-5,6,7,8-tetrahydrofolate + L-serine [RHEA:15481]
